Menaquinone biosynthesis in Pseudomonas moraviensis

Class: Quinol/quinone metabolism. Proteins placed by automatic annotation (unreviewed entries).

Sub-pathway: menaquinol from 1,4-dihydroxy-2-naphthoate
Step 2 of 2: demethylmenaquinone methyltransferase (EC 2.1.1.163); 2-methoxy-6-polyprenyl-1,4-benzoquinol methylase (EC 2.1.1.201). Genes: ubiE (CKQ80_11790, A0A2A2PK21)
  a 2-demethylmenaquinol + S-adenosyl-L-methionine = a menaquinol + S-adenosyl-L-homocysteine + H(+) [RHEA:42640]
  a 2-methoxy-6-(all-trans-polyprenyl)benzene-1,4-diol + S-adenosyl-L-methionine = a 5-methoxy-2-methyl-3-(all-trans-polyprenyl)benzene-1,4-diol + S-adenosyl-L-homocysteine + H(+) [RHEA:28286]
